One subsystem of AGORA2 Eubacterium ventriosum ATCC 27560, a genome-scale metabolic model of Eubacterium ventriosum ATCC 27560, version 2.01: 25 reactions and 15 genes.

1. (S)-2-methylbutanoyl-CoA:oxygen 2,3-oxidoreductase, EC 1.3.8.1
   2 2-methylbutanoyl-CoA(4-) + O2 → 2 2-methylcrotonoyl-CoA(4-) + 2 H2O  (cytosol)
   Genes: 411463.4.peg.2409
   MetaNetX MNXR79601

2. acyl-CoA dehydrogenase (Isobutiryl-CoA), EC 1.3.8.1
   2 isobutyryl-CoA(4-) + O2 → 2 2-Methylprop-2-enoyl-CoA + 2 H2O  (cytosol)
   Genes: 411463.4.peg.2409
   MetaNetX MNXR428

3. dihydroxy-acid dehydratase (2,3-dihydroxy-3-methylbutanoate), EC 4.2.1.9
   (R)-2,3-Dihydroxy-3-methylbutanoate → 3-methyl-2-oxobutanoate + H2O  (cytosol)
   Genes: 411463.4.403.peg
   MetaNetX MNXR68691

4. 3-methyl-2-oxobutanoate synthase, EC 2.3.3.13, 4.1.3.12
   3-Carboxy-3-hydroxy-4-methylpentanoate + CoA + H+ ⇌ 3-methyl-2-oxobutanoate + Acetyl-CoA + H2O  (cytosol)
   Genes: 411463.4.167.peg
   MetaNetX MNXR3135

5. Valine Transaminase, EC 2.6.1.42, 2.6.1.6
   2-Oxoglutarate + L-valine ⇌ 3-methyl-2-oxobutanoate + L-glutamate  (cytosol)
   Genes: 411463.4.2404_18.peg
   KEGG R01214; MetaNetX MNXR96230

6. Isoleucine Transaminase, EC 2.6.1.42
   2-Oxoglutarate + L-isoleucine ⇌ 3-methyl-2-oxopentanoate + L-glutamate  (cytosol)
   Genes: 411463.4.2404_18.peg
   Rhea 24804; KEGG R02199; MetaNetX MNXR96228

7. Leucine Transaminase, EC 2.6.1.42, 2.6.1.6, 2.6.1.67
   2-Oxoglutarate + L-leucine ⇌ 4-methyl-2-oxopentanoate + L-glutamate  (cytosol)
   Genes: 411463.4.2404_18.peg
   Rhea 18324; KEGG R01090; MetaNetX MNXR96229

8. 3 hydroxyisobutyrate dehydrogenase, EC 1.1.1.31
   3-hydroxy-2-methylpropanoate + NAD+ → 2-methyl-3-oxopropanoate + H+ + NADH  (cytosol)
   Genes: 411463.4.peg.2408
   MetaNetX MNXR2960

9. (2R,3S)-3-methylmalate:NAD+ oxidoreductase
   D-erythro-3-Methylmalate + NAD+ → 2-Oxobutanoate + CO2 + NADH  (cytosol)
   Genes: 411463.4.402.peg

10. (S)-2-Aceto-2-hydroxybutanoate pyruvate-lyase (carboxylating), EC 2.2.1.6
   2-Oxobutanoate + Hydroxy ethyl Thiamin diphosphate ⇌ (S)-2-Aceto-2-hydroxybutanoate + Thiamine diphosphate  (cytosol)
   Genes: 411463.4.404_6.peg or 411463.4.941_7.peg
   MetaNetX MNXR79679

11. (S)-2-Aceto-2-hydroxybutanoate isomerase, EC 1.1.1.86, 5.4.99.3
   (S)-2-Aceto-2-hydroxybutanoate ⇌ (R)-3-Hydroxy-3-methyl-2-oxopentanoate  (cytosol)
   Genes: 411463.4.peg.942
   MetaNetX MNXR76597

12. (R)-2,3-Dihydroxy-3-methylpentanoate:NADP+ oxidoreductase, EC 1.1.1.86
   (R)-2,3-Dihydroxy-3-methylpentanoate + NADP+ ⇌ (R)-3-Hydroxy-3-methyl-2-oxopentanoate + H+ + NADPH  (cytosol)
   Genes: 411463.4.peg.942
   MetaNetX MNXR83171

13. ketol-acid reductoisomerase (2-Acetolactate), EC 1.1.1.86
   (S)-2-Aceto-2-hydroxybutanoate + H+ + NADPH ⇌ (R)-2,3-Dihydroxy-3-methylpentanoate + NADP+  (cytosol)
   Genes: 411463.4.942.peg

14. Dihydroxy-acid dehydratase (2,3-dihydroxy-3-methylpentanoate), EC 4.2.1.9
   (R)-2,3-Dihydroxy-3-methylpentanoate → 3-methyl-2-oxopentanoate + H2O  (cytosol)
   Genes: 411463.4.403.peg
   MetaNetX MNXR79704

15. pyruvatethiamin diphosphate acetaldehydetransferase, EC 2.2.1.6
   H+ + Pyruvate + Thiamine diphosphate → CO2 + Hydroxy ethyl Thiamin diphosphate  (cytosol)
   Genes: 411463.4.peg.404 and 411463.4.peg.941
   MetaNetX MNXR73600

16. 2-Acetolactate pyruvate-lyase (carboxylating), EC 2.2.1.6
   (S)-2-Acetolactate + Thiamine diphosphate ⇌ Hydroxy ethyl Thiamin diphosphate + Pyruvate  (cytosol)
   Genes: 411463.4.404_6.peg or 411463.4.941_7.peg
   MetaNetX MNXR70454

17. 3-isopropylmalate dehydrogenase (EC 1.1.1.85)
   3-Carboxy-2-hydroxy-4-methylpentanoate + NAD+ ⇌ 3-Carboxy-4-methyl-2-oxopentanoate + H+ + NADH  (cytosol)
   Genes: 411463.4.402.peg
   MetaNetX MNXR3132

18. 2-Oxo-4-methyl-3-carboxypentanoate decarboxylation, EC 1.1.1.85
   3-Carboxy-4-methyl-2-oxopentanoate + H+ → 4-methyl-2-oxopentanoate + CO2  (cytosol)
   MetaNetX MNXR3962

19. 3-isopropylmalate dehydratase, EC 4.2.1.33
   3-Carboxy-2-hydroxy-4-methylpentanoate ⇌ 2-Isopropylmaleate + H2O  (cytosol)
   Genes: 411463.4.948_16.peg
   MetaNetX MNXR3134

20. 2-isopropylmalate hydratase, EC 4.2.1.33
   2-Isopropylmaleate + H2O ⇌ 3-Carboxy-3-hydroxy-4-methylpentanoate  (cytosol)
   Genes: 411463.4.948_16.peg
   MetaNetX MNXR3133

21. ketol-acid reductoisomerase (2,3-dihydroxy-3-methylbutanoate), EC 1.1.1.86
   (R)-2,3-Dihydroxy-3-methylbutanoate + NADP+ ⇌ (S)-2-Acetolactate + H+ + NADPH  (cytosol)
   Genes: 411463.4.942.peg
   MetaNetX MNXR69294

22. (S)-2-Acetolactate isomerase, EC 5.4.99.3, 1.1.1.86
   (S)-2-Acetolactate ⇌ 2-Oxo-3-hydroxyisovalerate  (cytosol)
   Genes: 411463.4.942.peg
   MetaNetX MNXR74397

23. ketol-acid reductoisomerase (2,3-dihydroxy-3-methylbutanoate), EC 1.1.1.86
   (R)-2,3-Dihydroxy-3-methylbutanoate + NADP+ ⇌ 2-Oxo-3-hydroxyisovalerate + H+ + NADPH  (cytosol)
   Genes: 411463.4.942.peg
   MetaNetX MNXR74267

24. 2-Methylacetyl-CoA thiolase, EC 2.3.1.16
   2-methylacetoacetyl-CoA(4-) + CoA → Acetyl-CoA + Propanoyl-CoA  (cytosol)
   Genes: 411463.4.peg.2406
   MetaNetX MNXR342

25. Methylmalonyl Coenzyme A Decarboxylase, EC 4.1.1.9
   H+ + (S)-methylmalonyl-CoA(5-) → CO2 + Propanoyl-CoA  (cytosol)
   Genes: 411463.4.peg.1872
   MetaNetX MNXR74464

Genes: 411463.4.peg.942, 411463.4.167.peg, 411463.4.404_6.peg, 411463.4.941_7.peg, 411463.4.peg.404, 411463.4.peg.941, 411463.4.peg.2409, 411463.4.942.peg, 411463.4.403.peg, 411463.4.peg.2408, 411463.4.2404_18.peg, 411463.4.402.peg, 411463.4.948_16.peg, 411463.4.peg.2406, 411463.4.peg.1872

Subsystem: Valine, leucine, and isoleucine metabolism